KBase model GCF_001618685.1: Pyrimidine metabolism
Organism: Geobacillus subterraneus
55 reactions and 35 genes.
The model file names no subsystems; reactions are grouped by the subsystem or pathway that their identifiers have in BiGG, VMH, KEGG or MetaCyc, so a group may be only a fragment of its pathway.

1. ATP:CMP phosphotransferase (rxn00364_c0), EC 2.7.4.14, 2.7.4.25
   ATP + CMP + H+ <=> ADP + CDP  (cytosol)
   Genes: GS3922_RS04915

2. 2'-Deoxycytidine diphosphate:oxidized-thioredoxin 2'-oxidoreductase (rxn06076_c0), EC 1.17.4.1
   CDP + trdrd => H2O + dCDP + trdox  (cytosol)
   Genes: GS3922_RS11850 or GS3922_RS11855

3. ATP:dCDP phosphotransferase (rxn01673_c0), EC 2.7.4.6
   ATP + dCDP <=> ADP + dCTP  (cytosol)
   Genes: GS3922_RS05000

4. dCTP:cytidine 5'-phosphotransferase (rxn01705_c0), EC 2.7.1.48
   dCTP + Cytidine <=> CMP + H+ + dCDP  (cytosol)
   Genes: GS3922_RS03435

5. ATP:dCMP phosphotransferase (rxn01219_c0), EC 2.7.4.14, 2.7.4.25
   ATP + H+ + dCMP <=> ADP + dCDP  (cytosol)
   Genes: GS3922_RS04915

6. dCTP:uridine 5'-phosphotransferase (rxn01674_c0), EC 2.7.1.48
   Uridine + dCTP <=> H+ + UMP + dCDP  (cytosol)
   Genes: GS3922_RS03435

7. dATP:uridine 5'-phosphotransferase (rxn01129_c0), EC 2.7.1.48
   dATP + Uridine <=> H+ + UMP + dADP  (cytosol)
   Genes: GS3922_RS03435

8. dTTP:uridine 5'-phosphotransferase (rxn01516_c0), EC 2.7.1.48
   Uridine + TTP <=> H+ + UMP + dTDP  (cytosol)
   Genes: GS3922_RS03435

9. Uridine 5'-monophosphate phosphohydrolase (rxn00708_c0), EC 3.1.3.5
   H2O + UMP => Phosphate + Uridine  (cytosol)
   Genes: GS3922_RS07690

10. UTP:uridine 5'-phosphotransferase (rxn00712_c0), EC 2.7.1.48
   UTP + Uridine <=> UDP + H+ + UMP  (cytosol)
   Genes: GS3922_RS03435

11. dGTP:uridine 5'-phosphotransferase (rxn01370_c0), EC 2.7.1.48
   dGTP + Uridine <=> H+ + UMP + dGDP  (cytosol)
   Genes: GS3922_RS03435

12. GTP:uridine 5'-phosphotransferase (rxn00713_c0), EC 2.7.1.48
   GTP + Uridine <=> GDP + H+ + UMP  (cytosol)
   Genes: GS3922_RS03435

13. ATP:uridine 5'-phosphotransferase (rxn00709_c0), EC 2.7.1.48
   ATP + Uridine <=> ADP + H+ + UMP  (cytosol)
   Genes: GS3922_RS03435

14. dUTP:uridine 5'-phosphotransferase (rxn01679_c0), EC 2.7.1.48
   Uridine + dUTP <=> H+ + UMP + dUDP  (cytosol)
   Genes: GS3922_RS03435

15. ITP:uridine 5'-phosphotransferase (rxn00715_c0), EC 2.7.1.48
   ITP + Uridine <=> H+ + IDP + UMP  (cytosol)
   Genes: GS3922_RS03435

16. ITP:cytidine 5'-phosphotransferase (rxn00707_c0), EC 2.7.1.48
   ITP + Cytidine <=> CMP + H+ + IDP  (cytosol)
   Genes: GS3922_RS04915

17. ATP:UMP phosphotransferase (rxn00119_c0), EC 2.7.4.14, 2.7.4.22, 2.7.4.4
   ATP + H+ + UMP => ADP + UDP  (cytosol)

18. dUTP:cytidine 5'-phosphotransferase (rxn01706_c0), EC 2.7.1.48
   dUTP + Cytidine <=> CMP + H+ + dUDP  (cytosol)
   Genes: GS3922_RS03435

19. ATP:dUDP phosphotransferase (rxn01678_c0), EC 2.7.4.6
   ATP + dUDP <=> ADP + dUTP  (cytosol)
   Genes: GS3922_RS05000

20. dGTP:cytidine 5'-phosphotransferase (rxn01510_c0), EC 2.7.1.48
   dGTP + Cytidine <=> CMP + H+ + dGDP  (cytosol)
   Genes: GS3922_RS03435

21. Uridine:phosphate alpha-D-ribosyltransferase (rxn01366_c0), EC 2.4.2.2, 2.4.2.3
   Phosphate + Uridine <=> Uracil + Ribose 1-phosphate  (cytosol)
   Genes: GS3922_RS04510

22. uracil hydro-lyase (adding D-ribose 5-phosphate;pseudouridine-5'-phosphate-forming) (rxn00776_c0), EC 3.2.-.-, 4.2.1.70
   Uracil + ribose-5-phosphate => H2O + Pseudouridine 5'-phosphate  (cytosol)
   Genes: (GS3922_RS10190 and GS3922_RS14935) or (GS3922_RS10785 and GS3922_RS02085 and GS3922_RS04665)

23. UMP:diphosphate phospho-alpha-D-ribosyltransferase (rxn00711_c0), EC 2.4.2.9
   Uracil + PRPP => PPi + H+ + UMP  (cytosol)
   Genes: GS3922_RS16430 and GS3922_RS10780

24. deoxyuridine:orthophosphate 2-deoxy-D-ribosyltransferase (rxn01799_c0), EC 2.4.2.1, 2.4.2.23, 2.4.2.3
   Phosphate + Deoxyuridine <=> Uracil + deoxyribose-1-phosphate  (cytosol)
   Genes: (GS3922_RS04505 and GS3922_RS08675) or GS3922_RS04510

25. Cytidine:orthophosphate alpha-D-ribosyltransferase (rxn01648_c0), EC 2.4.2.2
   Phosphate + Cytidine <=> Cytosine + Ribose 1-phosphate  (cytosol)
   Genes: GS3922_RS04510

26. dTTP:cytidine 5'-phosphotransferase (rxn01515_c0), EC 2.7.1.48
   TTP + Cytidine <=> CMP + H+ + dTDP  (cytosol)
   Genes: GS3922_RS03435

27. ATP:dTDP phosphotransferase (rxn01512_c0), EC 2.7.4.6
   ATP + dTDP <=> ADP + TTP  (cytosol)
   Genes: GS3922_RS05000

28. ATP:dTMP phosphotransferase (rxn01513_c0), EC 2.7.4.12, 2.7.4.13, 2.7.4.9
   ATP + H+ + dTMP <=> ADP + dTDP  (cytosol)
   Genes: GS3922_RS15590

29. dATP:cytidine 5'-phosphotransferase (rxn01128_c0), EC 2.7.1.48
   dATP + Cytidine <=> CMP + H+ + dADP  (cytosol)
   Genes: GS3922_RS03435

30. NADPH:oxidized-thioredoxin oxidoreductase (rxn05289_c0), EC 1.6.4.5, 1.8.1.9
   NADPH + H+ + trdox <=> NADP + trdrd  (cytosol)
   Genes: GS3922_RS00905 and GS3922_RS04875 and GS3922_RS01425 and GS3922_RS01100

31. 2'-Deoxyuridine 5'-diphosphate:oxidized-thioredoxin 2'-oxidoreductase (rxn06075_c0), EC 1.17.4.1
   UDP + trdrd => H2O + dUDP + trdox  (cytosol)
   Genes: GS3922_RS11850 or GS3922_RS11855

32. ATP:CDP phosphotransferase (rxn00409_c0), EC 2.7.4.6
   ATP + CDP <=> ADP + CTP  (cytosol)
   Genes: GS3922_RS05000

33. UTP:ammonia ligase(ADP-forming) (rxn00410_c0), EC 6.3.4.2
   ATP + NH3 + UTP <=> ADP + Phosphate + CTP + 2 H+  (cytosol)
   Genes: GS3922_RS16325

34. 2'-Deoxycytidine 5'-monophosphate phosphohydrolase (rxn01218_c0), EC 3.1.3.-, 3.1.3.5
   H2O + dCMP => Phosphate + Deoxycytidine  (cytosol)
   Genes: GS3922_RS07690

35. Deoxycytidine aminohydrolase (rxn01800_c0), EC 3.5.4.14, 3.5.4.5
   H2O + H+ + Deoxycytidine => NH3 + Deoxyuridine  (cytosol)
   Genes: GS3922_RS03710

36. ATP:deoxyuridine 5'-phosphotransferase (rxn01518_c0), EC 2.7.1.21
   ATP + Deoxyuridine <=> ADP + H+ + dUMP  (cytosol)
   Genes: GS3922_RS16370

37. 2'-Deoxyuridine 5'-monophosphate phosphohydrolase (rxn01521_c0), EC 3.1.3.5
   H2O + dUMP => Phosphate + Deoxyuridine  (cytosol)
   Genes: GS3922_RS07690

38. 5,10-Methylenetetrahydrofolate:dUMP C-methyltransferase (rxn01520_c0), EC 2.1.1.45
   5-10-Methylenetetrahydrofolate + dUMP => dTMP + Dihydrofolate  (cytosol)
   Genes: GS3922_RS07625

39. Thymidylate 5'-phosphohydrolase (rxn01145_c0), EC 3.1.3.35, 3.1.3.5
   H2O + dTMP => Phosphate + Thymidine  (cytosol)
   Genes: GS3922_RS07690

40. ATP:thymidine 5'-phosphotransferase (rxn01143_c0), EC 2.7.1.21
   ATP + Thymidine <=> ADP + H+ + dTMP  (cytosol)
   Genes: GS3922_RS16370

41. dCMP aminohydrolase (rxn01217_c0), EC 3.5.4.12
   H2O + H+ + dCMP => NH3 + dUMP  (cytosol)
   Genes: GS3922_RS03580

42. Orotidine-5'-phosphate:diphosphate phospho-alpha-D-ribosyl-transferase (rxn01362_c0), EC 2.4.2.10
   PRPP + Orotate => PPi + H+ + Orotidylic acid  (cytosol)
   Genes: GS3922_RS10735

43. orotidine-5'-phosphate carboxy-lyase (UMP-forming) (rxn00710_c0), EC 4.1.1.23
   H+ + Orotidylic acid => CO2 + UMP  (cytosol)
   Genes: GS3922_RS10740

44. (S)-Dihydroorotate amidohydrolase (rxn01465_c0), EC 3.5.2.3
   H2O + S-Dihydroorotate <=> H+ + N-Carbamoyl-L-aspartate  (cytosol)
   Genes: GS3922_RS10765

45. 2',3'-Cyclic CMP 3'-nucleotidohydrolase (rxn02762_c0), EC 3.1.4.16
   H2O + 2',3'-Cyclic CMP => H+ + 3'-CMP  (cytosol)
   Genes: GS3922_RS01815

46. Cytidine-5'-monophosphate phosphohydrolase (rxn00363_c0), EC 3.1.3.5, 3.1.3.91
   H2O + CMP => Phosphate + Cytidine  (cytosol)
   Genes: GS3922_RS07690

47. GTP:cytidine 5'-phosphotransferase (rxn00369_c0), EC 2.7.1.-, 2.7.1.48
   GTP + Cytidine <=> GDP + CMP + H+  (cytosol)
   Genes: GS3922_RS03435

48. ATP:cytidine 5'-phosphotransferase (rxn00365_c0), EC 2.7.1.-, 2.7.1.213, 2.7.1.48
   ATP + Cytidine <=> ADP + CMP + H+  (cytosol)
   Genes: GS3922_RS03435

49. UTP:cytidine 5'-phosphotransferase (rxn00368_c0), EC 2.7.1.48
   UTP + Cytidine <=> UDP + CMP + H+  (cytosol)
   Genes: GS3922_RS03435

50. Cytidine aminohydrolase (rxn01368_c0), EC 3.5.4.5
   H2O + H+ + Cytidine => NH3 + Uridine  (cytosol)
   Genes: GS3922_RS03710

51. 2',3'-Cyclic UMP 3'-nucleotidohydrolase (rxn02522_c0), EC 3.1.4.16
   H2O + 2',3'-Cyclic UMP => H+ + 3'-UMP  (cytosol)
   Genes: GS3922_RS01815

52. hydrogen-carbonate:L-glutamine amido-ligase (ADP-forming, carbamate-phosphorylating) (rxn00414_c0), EC 6.3.5.5
   H2O + 2 ATP + L-Glutamine + H2CO3 => 2 ADP + Phosphate + L-Glutamate + 2 H+ + Carbamoylphosphate  (cytosol)
   Genes: GS3922_RS05695 and GS3922_RS10760 and GS3922_RS05700 and GS3922_RS10755

53. Carbamoyl-phosphate:L-aspartate carbamoyltransferase (rxn01018_c0), EC 2.1.3.2
   L-Aspartate + Carbamoylphosphate => Phosphate + H+ + N-Carbamoyl-L-aspartate  (cytosol)
   Genes: GS3922_RS10770

54. ATP:UDP phosphotransferase (rxn00117_c0), EC 2.7.4.6
   ATP + UDP <=> ADP + UTP  (cytosol)
   Genes: GS3922_RS05000

55. UTP:L-glutamine amido-ligase (ADP-forming) (rxn00412_c0), EC 6.3.4.2
   H2O + ATP + L-Glutamine + UTP => ADP + Phosphate + L-Glutamate + CTP + 2 H+  (cytosol)
   Genes: GS3922_RS16325

Genes: GS3922_RS04915, GS3922_RS05000, GS3922_RS03435, GS3922_RS07690, GS3922_RS10740, GS3922_RS03580, GS3922_RS10735, GS3922_RS10765, GS3922_RS01815, GS3922_RS16370, GS3922_RS10190, GS3922_RS14935, GS3922_RS10785, GS3922_RS02085, GS3922_RS04665, GS3922_RS16430, GS3922_RS10780, GS3922_RS16325, GS3922_RS10770, GS3922_RS05695, GS3922_RS10760, GS3922_RS05700, GS3922_RS10755, GS3922_RS04510, GS3922_RS03710, GS3922_RS11850, GS3922_RS11855, GS3922_RS04505, GS3922_RS08675, GS3922_RS15590, GS3922_RS00905, GS3922_RS04875, GS3922_RS01425, GS3922_RS01100, GS3922_RS07625